Organism: Arabidopsis thaliana
Source: MapMan bin assignment (Mercator4 X4, Ensembl Plants 39)

Genes assigned to this bin (3):
- NCED4 (nine-cis-epoxycarotenoid dioxygenase 4)
- NCED6 (nine-cis-epoxycarotenoid dioxygenase 6)
- NCED2 (nine-cis-epoxycarotenoid dioxygenase 2)

MapMan bin: Secondary metabolism > terpenoids > terpenoid synthesis > carotenoid metabolism > NCED carotenoid cleavage dioxygenase
Identifier: 9.1.3.4.9
Parent bin: Secondary metabolism > terpenoids > terpenoid synthesis > carotenoid metabolism
